Organism: Edaphobacter aggregans. Proteins placed by automatic annotation (unreviewed entries).

Member: cellulose synthase (UDP-forming) (EC 2.4.1.12). Genes: EDE15_1045 (A0A3R9WEZ7)
  [(1->4)-beta-D-glucosyl](n) + UDP-alpha-D-glucose = [(1->4)-beta-D-glucosyl](n+1) + UDP + H(+) [RHEA:19929]
Other members. Genes: EDE15_1043 (A0A3R9QFW9)

Pathway: bacterial cellulose biosynthesis (glycan metabolism) in Edaphobacter aggregans.
